Regulon: ERF11 targets
Species: Arabidopsis thaliana
Database: PlantRegMap
Transcription factor gene: AT1G28370
Family: ERF
Product: ERF domain protein 11
Method: promoter motif matches that lie in conserved elements or pass the FunTFBS conservation filter

Targets with a functional binding site (FunTFBS) (490):
RLK, CYP97A3, AT3G01920, HVA22K, AT5G55580, AT5G67220, GLCAK, CP12-3, MYB77, AT5G46910, SK21, AT3G43590, AT2G31920, RAD51B, AT3G10750, AT4G25680, AT2G44640, AT5G49700, AT2G31140, AT3G09670, RIBA3, MLO13, AT3G29310, AT2G43210, AT5G42770,
PAB2, HAM2, AT4G18150, AT2G35220, BGLU46, AT4G10030, CKA3, GPAT6, CER7, RRP41L, AT3G19630, ELP2, emb1974, AT2G26810, AT1G06840, SS4, AT1G79260, AT3G07300, LEJ1, AT2G37585, AT1G11390, AT5G19900, AT5G46650, AT5G46390, AT1G56350,
AT3G17740, ELF7, RRG, AT1G14310, AT1G08280, AT4G22000, AT5G63000, AT2G22400, AT5G10650, HIT1, XXT4, TIM13, AT5G28660, AT5G06210, AT4G18230, AT1G65550, AT2G34290, DI21, AT2G37310, PGSIP6, AT5G07760, AT5G19960, AT5G53010, AT2G37320, NF-YA6,
TTN5, MAA3, AT3G01820, AT5G51130, AT3G11100, AT5G67200, AT4G20590, AAT, RPB5E, AT3G05110, AT1G16430, AT3G50230, AT1G15830, MLO9, AT5G18180, AT3G03230, AT5G23535, AT1G05136, PAP15, NTRC, AT1G52930, PERK14, AT4G28020, CYCP4;1, AT4G12540,
emb2742, TSA1, AT5G67170, AT3G52860, AT2G25800, FBL17, NAC015, OTP43, AT5G48830, AT1G34020, PRHA, AT3G26580, AT1G47900, MIR158a, PRL1, scpl50, AT2G39020, AT5G65170, PLS, AT1G32120, AGD6, AT5G10660, ABO5, AT1G58983, LpxC4,
AT1G77480, FUT13, AT4G15830, AT4G39590, AT4G19150, AT5G53070, PDF2, AT3G10860, AT4G00893, AT5G56140, AT3G62810, AT2G20280, EIF3E, AT3G48237, PP2-B1, AT3G62120, AT1G69300, AT4G33467, AT5G37930, COAD, AT1G23890, AT1G11010, AT4G16710, AT1G14990, AT2G45685,
PUB17, NOL, HIT3, AT5G01175, CIPK18, MED22B, AT4G30010, AT5G63010, HSFA3, AT1G75340, AT1G57720, AT5G02730, NF-YC11, AT2G38330, NAP7, AT-IE, AT5G49400, emb2734, SMO2-2, AT2G40760, AT4G32160, AT2G04540, ELF4, AT1G58150, BTF3,
HSFA7A, AT2G17850, RLK902, ADNT1, PAA1, AT1G26750, AT5G57070, AT2G23118, AT4G21300, AT1G11020, AT5G06120, EIF2 BETA, AT2G44735, AT2G01710, BRM, AT3G26490, KEA4, AT5G59740, ATP-PRT2, INO80, SEC8, AT3G22660, AT3G15830, AT4G37380, AT1G59885,
AT2G35945, AT3G03100, MAB1, AT1G21610, AT5G09700, EMB93, AT1G32620, AT1G58684, NBP35, AT2G12190, VPS15, AT3G05570, AT5G59060, AT2G44255, ATVPS33, PABN1, AT1G55880, AT3G06470, SKIP5, PEX13, AT1G32630, AT1G06210, DRM2, AT3G03010, AT5G63390,
AT1G75810, HAP6, SAR1, AT1G62970, AT5G16220, AT3G22180, AT1G21200, AT1G19485, AT4G31430, RPS28, AT1G02890, AT2G41945, UMAMIT6, ATGRIP, MCM8, ATSTE24, RBL7, EDA9, IMS1, AT5G58410, PERK7, AT2G43140, UCP3, BT2, AT2G43930,
AT1G14970, AT4G00895, CPSF73-II, AT5G59070, AT1G16740, RAD23A, AT4G02250, WIN1, AT2G39530, AT4G33905, AT1G55890, EMB3129, AT1G33415, RIN1, AT1G14300, AT4G30097, AT1G01830, AT4G06534, AT4G30845, ICK1, MYBR1, E2F3, AT5G08139, AT2G45030, HSF1,
AT5G48835, IDH-V, AT2G02970, AT1G43245, AT3G50860, RPSAb, AT3G24860, KRP6, AT2G35050, AT2G21720, ECR1, AT5G27390, ACP3, LpxC1, EMB3143, TEX1, AT3G10680, AT1G20290, AT1G60080, AT5G59770, AT3G07055, MGP2, SYP121, AT3G09730, AT2G44730,
AT5G24640, AT3G04350, AT2G42650, AT1G29320, AT2G32130, AT1G44542, RHL2, AT3G23940, MIR414, UKL3, AT4G16510, AT3G49400, AT1G71490, LSMT-L, AT4G26490, ELO3, AT4G14145, AT4G17920, AT4G13720, HAC5, AT1G77170, AT2G07746, AT2G46160, SAR3, AT1G72500,
SOX, AT4G01400, AT2G07521, AT5G58210, AT4G04614, AT5G27860, UP6, AT2G43370, GPCR, LCL1, NAGK, AT4G03460, AT5G10900, AT5G54860, AT4G26480, AT5G15870, AT3G08960, AT5G02815, AT5G47435, AT3G01980, OMR1, AT2G41950, AT5G40530, AT2G17705, AT4G25210,
AT5G45095, AT3G53890, AT4G14310, AT2G20060, AT2G46900, AT5G55380, AT3G50825, AT3G54000, AT2G21290, DRB4, AT1G15825, AT1G06200, SULA, PDIL5-1, AT3G22470, AT2G45023, ACS12, AT3G08910, AT1G25360, AT1G72570, RECQL2, RAE1, AT1G31790, AT1G14810, AT4G23520,
PUM1, PK1, LSM3A, AT1G26160, AT1G53760, AT4G17760, STY1, AT3G27865, PUB49, AT2G38660, AT3G09720, STY2, emb2411, AT1G69070, AT1G08845, HGL1, AT5G02870, AP1, RBP47B, AT4G31150, AT5G59945, NSN1, AT2G43800, FHIT, AT1G78840,
AT1G73940, AT4G32900, AT1G21528, AT5G58530, AT2G01480, AT1G50510, AT2G21690, RPI2, ABR1, FLD, AT1G23700, AT3G44400, PPa3, STP9, ATL43, AT5G40520, AT3G10060, AT3G03020, XRN3, AT3G59068, AT3G57570, CAL, ERD9, AT1G28540, AT5G14850,
AT2G02730, AT5G44450, AT2G23070, AT2G39300, AT1G18460, AT3G21351, AT3G29305, AT3G57210, SLO1, AT3G49410, AT1G01448, AT5G45790, PRORP2, HY5, AT4G21110, AT5G47090, AT1G73230, AT4G30990, CIB22, AT4G39838, AT2G35040, HVA22H, PI-4KBETA2, APPR6, AT3G20365,
OTP85, AT2G25200, emb2737, AT3G25210, AT4G02750, BZIP61, SDH2-3, ENO1, AT5G49555, AT4G25386, UNE11, ASHR2, ARO1, AT4G18905, AT2G30560, AT3G02740, AT2G32160, PAP13, AT3G50140, HEN2, AT4G32510, BIO2, PEX19-2, STR16, AGL30,
AT2G40020, AT1G73470, AT2G33140, AT2G19630, AT2G21700, AT1G68140, AT2G13422, AT5G10130, AT3G04490, AT1G31870, AT3G49645, AT1G32610, PnsL2, AT3G20650, AT5G10910

Targets with a motif in a conserved element (1197):
AMT1;4, ERO2, AT2G23321, cPT9, AT4G19220, EME1A, AT1G63400, AT2G18900, AT3G58660, MS5, AT2G28600, AT5G01980, AT5G13620, SETH5, AT5G42950, AT1G70630, ILP1, RBP47A, AT2G36240, AT5G67630, AT3G05350, AT2G43720, AT5G48240, BAG6, TOM2B,
AT4G01990, ATMG00290, SWI3C, PSAH2, PFK6, AMK2, AT5G08090, AT1G52510, SDHAF2, SEN1, AT1G51650, CCD7, AT1G79915, AT3G51980, AT1G49140, HMGB2, AT5G02280, AT1G02960, VFB2, ADS2, AT1G79075, CLUB, AT5G33280, AT5G65400, AT2G40660,
UMAMIT43-psi, TOM22-V, HCEF1, LACS6, AT3G50130, AT1G30910, SOS5, AT1G68770, AT5G13830, AT1G49150, AT5G48730, AT4G33910, SBP1, NAC070, AT4G26120, VFB1, AT3G06970, AT4G20080, PGPS2, Lhca6, AT1G56080, Fes1C, AT4G35850, AT1G80750, cPT4,
AT5G06280, AT5G21378, XIF, AT5G07960, AT5G61170, AT3G45050, AT3G01800, AT5G38840, AT4G08800, AT3G56870, AT5G42120, AT5G38212, AT1G78990, AT1G23070, AT5G55670, AT1G04945, AT5G41640, VRN5, RAB7B, AT1G44780, RAP2.7, FLA16, AT5G19570, FLA20, AT1G79080,
AT5G60610, CKB2, AT4G37920, emb2731, AT3G45770, AT2G43110, CDPK6, AT5G35930, AT3G58450, AT3G26360, AT2G31550, AT4G14190, AT5G62900, AT5G17370, AT1G63980, AT4G27852, U2A', AT1G16570, AT1G61410, AT5G54170, EDA35, AT5G16860, AT1G09170, E1 ALPHA, HSBP,
DPMS1, NAC019, APG10, PRA1.E, AT4G39150, AT5G62650, AT2G33847, AT1G61770, PAI1, emb1688, AT3G58110, EMB1789, QQT1, AT3G11800, AT-HF, AT3G59980, AT1G74060, FMO GS-OX5, AT5G24450, HB26, AT1G54680, MSH3, AT5G18525, FTRA2, SP1L5,
AT3G50880, AT1G66900, ABCB3, EMB1968, AT5G63550, HMA3, AT3G51320, AT5G16420, AT5G61880, AT4G24025, AT4G38120, AT1G24360, AT1G63850, AT5G22390, AT5G50230, AT5G62580, AT3G48460, TAF15b, AT1G65950, CPK16, AT1G23030, DBP1, AT5G64680, AT3G60176, LBD1,
AT1G75210, AT5G43590, AT1G44770, AT5G24130, AT1G73820, AT5G66960, AT1G29965, AT2G40990, AT4G36808, AT1G14686, AT1G08390, AT1G20691, AT5G15190, ABCI20, AT4G35730, EMB2261, GCL2, AT4G31250, AT1G64140, AT4G39345, AT4G31880, AT1G29250, AT1G48450, AT5G58980, AT1G71740,
AT1G52680, AT3G18720, AT4G13500, AT5G10920, AT4G18400, AT3G18291, NRPB2, SDG20, AT5G06670, CPB, AT5G67411, AT3G26480, Tic22-III, AT1G08410, AT3G11460, Tic20-I, MPK9, AT1G54670, AT3G01790, ICME-LIKE2, NDL1, AT2G14830, AT2G17020, EXO70D3, ATOEP16-2,
AT4G38932, GUN4, AT3G01060, AT5G62760, LHCB4.2, AT1G23410, AT3G18410, EIF2, WRKY25, AT3G58600, AT1G18540, AGP15, AT3G09430, AT1G10330, AT1G56400, AT3G16010, AT1G70220, AT1G23720, AT5G15300, ATCG00240, AT1G08710, ASN3, AT3G03150, AT5G01320, UMAMIT42,
MRPL11, AT3G28720, NDB2, AGO3, RLP51, AT1G22860, AT3G01085, AT5G16235, AT1G11510, PMDH2, AT1G61415, AT1G03140, IMPA-7, AT1G05380, PIRL1, AT2G32415, LPA1, AT1G71730, AT2G22530, AT1G16445, AT2G21380, PGN, AT3G06320, AT4G24231, AT1G62421,
AT1G66510, OSM34, ATS1, AT3G62370, AT3G51325, DAA1, AT3G04780, MORF6, AT3G29330, AT5G36280, CRY3, GIP1, AT4G35270, ABCB12, AT5G63690, RPL27AB, AT3G01940, MAP65-5, PA200, AT4G38225, LWD2, WOX11, ATMG00140, AT2G42240, AT3G10113,
AT2G41225, AT3G02420, AT5G35660, Y14, ALG3, AT2G13440, AT1G23280, ATUBC2-1, ATATH8, FH3, TET12, AT1G14345, AT4G20310, AT2G05812, SAUL1, AT1G13610, AT2G33420, AT5G11330, AT5G61350, AT5G35100, MYB11, AT5G65220, RABC2A, AT1G19980, AT3G22980,
AT2G02400, AT1G48950, AT3G12385, AT3G17626, AT5G05965, AT5G06980, AT2G44040, AT2G35850, AT2G28960, AT2G01021, AT2G25640, ACC1, AT5G65305, AT4G35380, VPS20.1, AT4G35655, AT5G25070, AT1G01920, AT4G20790, CRF1, PP2-A15, BGAL16, AT5G14050, AT1G72090, AT2G01060,
AT3G41979, ATRAD17, AT5G58490, AT2G44420, HA2, CBL, AT4G15010, AT1G75335, AT2G25830, AT1G65080, AT2G19410, AT3G02760, AT4G27870, MSH4, AT1G11125, TIM17-1, BMY2, AT2G46230, AT1G56180, AT1G28280, AT3G49560, AT2G47020, AT5G27970, AT3G07760, AT1G06060,
M17, AT3G14120, AT3G12390, AT2G35859, RMI1, KDTA, AT3G48490, AT2G20330, AT1G52750, P5CS1, AT5G07140, AT1G78250, AT5G49110, AT3G45400, AT1G20060, AT5G10710, AT3G51190, AT5G53850, CH1, AT2G01070, ACP4, AT1G72030, AT4G30680, rps19, AT1G33290,
AUG6, AT3G13223, AT5G04810, AGL79, CAT9, AT1G53325, ATXR5, AT1G76590, CFIM-25, AT3G02650, AT2G19550, AT2G03380, AT2G35140, AT2G39690, ATKDSA2, AT3G04732, MES17, AT5G58480, AT4G17085, AT2G42230, ATSUV3, AT4G04940, AT5G66430, AT2G20784, AT3G18430,
AT3G63480, CSR1, ATMG00060, ERF38, AT1G44960, UTR1, PHB2, AT5G01940, AT2G04230, AT4G25550, AT3G09410, AT3G50651, MMH-1, RBL2, AT2G36053, FBH4, AT5G18540, EBS5, AT1G27213, AT5G41690, AT4G38890, AT1G07310, HUB2, AT5G07135, AT1G01910,
AT4G26542, AT2G44200, IMD2, AT1G52220, AT3G43410, MRH2, AT3G02080, AT1G72020, AT2G43235, FRL1, AT4G21770, AT-HSFA5, AT2G24320, AT3G19360, TRM10, AT1G03650, AT1G03150, LCV1, AT3G26700, ROS3, PRA1.F4, TERT, AT3G06150, UBP17, AT1G33350,
AT1G04840, TPR16, UNE2, STV1, AT4G27590, PEX1, AT1G12030, AT4G04790, MYB119, AT3G63400, AT5G42110, AT3G29300, AT1G12130, NIT4, AT5G51380, AT5G45740, AT1G63550, AT4G01040, PAO1, AT1G56500, EMB2752, ARP5, AT1G21770, AT4G31695, AT1G71900,
AT1G10320, AT5G28320, PP2-A1, AT3G56120, ATMG00940, AT4G39925, AT2G01810, AT1G48640, AT1G56085, ATRER1C1, ACA4, ATCG00250, AT3G11450, APO4, ACA11, MAML-4, AT3G62470, ET2, AT1G01890, AT3G62540, MS3, AT5G65445, AT1G73750, UGT71B1, AT4G27100,
AT3G54250, AT1G06470, AT2G04090, AT3G62360, RTL1, AT4G23820, AT1G35830, NUDX1, PSB27, MBAC1, AT2G19730, MLH1, AT1G33360, MYB5, NHL25, AT3G19508, ATRPAC42, AT4G28430, RANGAP1, CFM2, AT3G60910, CCS, AT4G00305, AT1G06050, FZL,
AT3G05250, RAPTOR1, AT4G00342, AT1G70150, AT1G32530, BSK9, Tudor1, AT5G24980, AT5G24170, AT4G33060, SECE1, AT1G20480, DYW1, PPT1, AT5G01970, ATKRS-1, AT5G15400, AT5G41761, FLU, AT5G60963, AT1G67792, NDP1, AT3G09630, AT1G71000, AT3G18295,
AT1G21350, AT4G26230, AN, AT1G09195, AT4G33355, AT2G04790, AT3G56770, AT4G39986, AT1G22320, ITPK1, AT4G37520, AT1G02870, PGY1, AT5G05600, AT1G80550, AT5G47360, AGO5, EMB2219, AT2G48100, YAO, AT1G44920, RS31a, RAD54, PPa4, AT3G01472,
AT2G29820, NF-YC4, PDCB5, AT5G06360, ABCB29, VHA-E2, PREP2, FHY1, AT3G48800, AT5G64670, AT5G49560, ABO6, SK2, AT5G05330, AT3G25430, AT1G30820, AT4G26225, AT2G28920, AT1G59359, DHAR3, TFIIS, AT5G11460, ENODL7, AT3G45040, AT2G24960,
PSAO, AT4G02820, PLA2-GAMMA, SCAR2, AT3G16740, AT5G50890, AT1G22630, AT2G01020, AT3G14920, MAKR1, AT1G37000, PIMT2, AT3G61810, AT3G11640, AT2G45530, FASS, AT5G46430, AT1G79290, AT2G07640, AT3G49925, HB-8, AT5G51140, AT3G52460, REV7, AT5G44330,
AT1G70590, AT5G58000, NF-YC1, AT3G55720, AOR, NFD1, BBM, ERL2, AT1G78265, AT5G13760, AT1G11640, CalS7, AT2G03667, AT3G15260, AT5G65495, AT5G58450, AT3G24040, AT1G48560, AT3G07215, AT4G10750, XRCC2, AT3G13500, CYCP1;1, AT5G02830, AT1G62790,
ASG3, SEC15B, AT5G11960, AT5G61865, E2F1, LFR, AT4G15810, 2-Cys Prx B, AT1G03810, ULT1, AT5G04885, AT1G27570, AT5G57150, AT2G39805, AT1G12800, AT3G25160, AT5G57710, ADR1-L2, AT3G50800, RHB1A, AT1G43860, AT3G61111, AT1G63390, AT3G29763, ABCG31,
AT5G48530, GSTF7, AT1G22730, AT1G63300, OGG1, AT3G44010, AT1G80620, AT3G07530, AT1G02750, AT1G30800, PSKR2, LPPbeta, AT3G45880, AT5G47690, AT2G33550, AT1G73885, SYN1, AT4G19390, FIP2, FRS5, EXO70B2, AT1G67580, PRP39-2, NAC077, MYC3,
mtACP2, PEP, AT2G03470, ORC3, SRF6, NHL22, AT3G22100, NAP57, AT4G26555, AT3G06520, AT1G18280, AT1G14060, AT3G09580, AT5G27330, RIBA2, AT1G64142, PHR1, AT1G14640, AT1G23680, AT4G23885, AT5G05510, AT2G24030, PIP2;4, PDE338, AT3G01620,
SK20, EMB3142, AT5G55210, AT1G62590, AT1G17330, AT1G48550, ATG12A, ISPF, ETR1, EIF4B1, OCT3, FEI1, AT1G71850, AT1G12020, AT2G41760, AT3G13700, AT4G27510, AT3G19620, AT4G30690, RALF23, AT4G15020, AT4G01865, AT2G41130, WTF1, MGT7,
AT5G19300, FtsHi1, BRX, PNM1, DAU2, AKR2, CML37, AT3G09680, AT1G76405, IMPL1, CBL3, GAUT3, ATMG00950, AT3G10030, AT2G06960, AT4G25300, AQI, AT4G32960, AT5G66840, AT5G53490, AT3G62620, AT5G14820, AT5G10695, ATG10, AT4G08460,
HB20, cpHsc70-2, AT1G56140, AT4G25410, AT4G11300, AT1G65020, AT1G28815, AT2G17030, AT4G00590, BARD1, UBP7, OPT4, AT4G33760, PnsB1, AT1G53330, AT4G08580, AT1G07615, AT4G19010, AT1G72530, AT1G08400, AT2G35490, AT4G40050, ASA2, CNGC16, MEF19,
AT1G13820, LBD41, MIR161, AT4G07950, RBP45A, PDE320, CIL, AT5G12100, AT2G31725, AT1G51550, IRX9-L, AT1G14780, AT5G05670, AT4G38140, AT5G20790, MSRA5, GIF3, AT2G14255, PPK1, AT5G51110, AT3G06962, OLEO1, AT2G48080, SD3, VIP3,
ESP1, AT2G01400, AT2G37362, emb1473, AT3G18535, AT2G36430, GEK1, AT3G55160, AT5G57370, AT1G02816, AAE1, AT1G33330, AT5G56940, ENODL8, NFXL2, CDF1, AT4G18465, AT1G15240, AT3G15200, AT4G01995, AT1G79020, AT5G65207, WRKY39, AT5G51790, AT4G06599,
AT4G36580, ALPHA-VPE, AT3G62500, AT2G30020, AT5G25080, AT3G61240, AT3G17620, AT3G50540, ACR11, MYB122, AT5G51770, CAND1, AT5G52960, AT5G01712, GSL11, AT5G61620, AT1G63490, DRS1, AT1G71350, FRO3, AT5G61490, AT4G31810, EDA12, NOXY38, AT5G16340,
AT2G30362, CNGC18, AT3G58140, AT2G28790, AT1G24350, AtSPO22, AT5G57890, AT2G38430, AT2G47310, OTC, AT5G27990, AT1G10720, RS27A, AT5G17270, AMT1;1, CEL5, SAF1, SBE2.2, AT1G29030, AT5G64735, AT5G04670, AT5G66860, SHI, VHP2;2, AT3G44190,
CNGC6, TAF15, AT4G02725, MOS7, AT1G63110, AT1G62780, AT1G07119, AT3G50790, LBD19, RPS14, AT5G55600, AT2G23390, AT5G17380, AT5G11280, AT4G19190, AT2G10550, AT2G27505, PTAC6, KRP2, AT4G26210, CEV1, AT2G43120, AT5G51900, AT5G07980, BTI1,
AT1G65230, PUB23, AT3G61100, AT1G08750, AT4G23330, AT5G41650, AT5G18200, HB-1, AT4G21065, APC7, SBI1, AT3G61800, AT2G27660, PERK6, AT5G53440, AT3G54750, AT5G14080, OCP3, AT1G26330, MYB42, PSAH-1, AT5G05910, AT5G55220, AT3G47610, AT5G63480,
AT4G11380, AT1G78280, AT5G14680, MEKK1, MES13, rps15ab, AT2G18400, AT5G63520, GXM2, AT3G49910, AT4G18460, COS1, AT4G24840, AT1G15530, AT1G57850, VPS45, AT1G75200, AT3G49100, AT5G63070, AT5G38220, AT1G80720, AT1G31410, AT5G38520, SIP2, AT1G30890,
AT4G24030, AT1G49170, AT3G51250, AT2G39518, ITPK4, CPK5, TAS2, AT2G03660, DIS1, PHOS32, BSK11, CLE40, MIR864, AT1G28530, NADK3, AT3G57980, AT5G56460, NHL8, SC35, AT5G65490, AT1G15900, AT5G67010, RS2Z32, RIE1, GCH,
EC1.4, AT3G18880, EMB2762, AT5G58030, PRMT10, MIRO1, UPL1, FBS4, AT4G23930, FLA13, AT1G18680, AT4G39745, HOS1, AT1G50410, AT2G41830, BAM7, AT3G46450, AT3G47675, AT5G49840, UGT85A4, AT3G01360, AT1G49650, AT1G55265, AT4G18815, AT3G62710,
AT1G48460, SETH3, CCR3, MGT5, AT4G28010, SKIP2, MEF29, FIO1, AT3G55780, AT1G02740, AT5G24500, AT2G44198, AT1G33250, AT3G49930, AT3G50370, NRAMP1, AT1G16650, AT1G20065, AT1G74929, AT5G61412, SHOT1, SNRK2.3, AT4G21720, BET10, AT5G21020,
AT5G08110, CMT2, AT2G18410, AT1G04720, AT4G14920, AT5G47930, AT3G42660, AT1G62333, AT1G64107, FUS5, LOH1, AT5G20190, WRKY15, AT3G12260, AT3G56130, APX6, AT5G62840, AT1G10310, AT1G23750, PUX5, AT3G61160, TIM23-1, AT3G27240, rpl22, AT5G44540,
BETA-OHASE 1, AT1G74270, AT3G11960, FLA10, AT5G07950, AT4G10740, AT5G22794, AT5G51960, AT2G20920, AT3G47020, TAP38, AT5G01710, BIOF, AT5G47030, ACD1-LIKE, MSH2, GLT1, AT2G38680, AT5G25270, VPS35A, CAT5, NET3A, AT1G77940, NDPK2, RUS1,
RAP2.9, AT1G18560, TIC21, AT4G16215, AT2G47870, AT5G11340, AT2G34970, AT4G34840, AT4G27090, AT3G61010, AT1G34360, DEAR2, PTP1, VPS35C, SIB1, A/N-InvB, AT3G26630, AT3G04160, AT5G05450, AT4G10815, VAMP714, PP7, AT3G06180, SUVH3, QUA1,
RPL24A, PIRL2, AT1G02160, AT5G08415, LARP6c, MEF9, AT3G47010, AT5G47180, LTPG1, AT3G56830, AT5G02570, AT2G42020, RUS6, ATMG00960, AT1G12790, AT3G15670, AT4G11120, AT2G37240, AT3G48810, AT5G26890, AT1G20550, AT2G07734, OVA1, PRMT3, AT4G15820,
PFK2, SDH4, AT1G72100, AT5G39535, AT4G24070, ORC5, UCH1, CRK24, AIRP2, AT3G25716, AT3G62950, AT3G19274, AT1G51090, AT2G37035, PAR2, AT4G00585, AT3G09500, AT2G07768, CAX2, AT1G05840, AT3G62450, CESA2
